# BGIOSGA002128 targets

Organism: Oryza sativa Indica Group
Source: PlantRegMap
Method: promoter scan with the factor's binding motif, no further support

Genes with the motif in their promoter (1441):
BGIOSGA000045 BGIOSGA000047 BGIOSGA000052 BGIOSGA000075 BGIOSGA000173 BGIOSGA000176 BGIOSGA000228 BGIOSGA000239 BGIOSGA000243 BGIOSGA000246 BGIOSGA000276 BGIOSGA000311 BGIOSGA000319 BGIOSGA000330 BGIOSGA000333 BGIOSGA000371 BGIOSGA000380 BGIOSGA000385 BGIOSGA000387 BGIOSGA000420 BGIOSGA000425 BGIOSGA000438 BGIOSGA000470 BGIOSGA000531 BGIOSGA000567
BGIOSGA000596 BGIOSGA000597 BGIOSGA000651 BGIOSGA000703 BGIOSGA000744 BGIOSGA000750 BGIOSGA000827 BGIOSGA000840 BGIOSGA000861 BGIOSGA000943 BGIOSGA000961 BGIOSGA001073 BGIOSGA001076 BGIOSGA001081 BGIOSGA001099 BGIOSGA001111 BGIOSGA001185 BGIOSGA001194 BGIOSGA001201 BGIOSGA001207 BGIOSGA001232 BGIOSGA001272 BGIOSGA001281 BGIOSGA001299 BGIOSGA001323
BGIOSGA001359 BGIOSGA001371 BGIOSGA001373 BGIOSGA001417 BGIOSGA001433 BGIOSGA001448 BGIOSGA001453 BGIOSGA001467 BGIOSGA001474 BGIOSGA001506 BGIOSGA001527 BGIOSGA001528 BGIOSGA001546 BGIOSGA001559 BGIOSGA001561 BGIOSGA001612 BGIOSGA001710 BGIOSGA001733 BGIOSGA001762 BGIOSGA001764 BGIOSGA001766 BGIOSGA001792 BGIOSGA001810 BGIOSGA001814 BGIOSGA001822
BGIOSGA001829 BGIOSGA001898 BGIOSGA001916 BGIOSGA001935 BGIOSGA001954 BGIOSGA002075 BGIOSGA002106 BGIOSGA002172 BGIOSGA002189 BGIOSGA002191 BGIOSGA002209 BGIOSGA002213 BGIOSGA002214 BGIOSGA002256 BGIOSGA002260 BGIOSGA002347 BGIOSGA002358 BGIOSGA002361 BGIOSGA002362 BGIOSGA002387 BGIOSGA002399 BGIOSGA002418 BGIOSGA002431 BGIOSGA002508 BGIOSGA002573
BGIOSGA002598 BGIOSGA002618 BGIOSGA002623 BGIOSGA002691 BGIOSGA002693 BGIOSGA002737 BGIOSGA002772 BGIOSGA002775 BGIOSGA002786 BGIOSGA002822 BGIOSGA002823 BGIOSGA002826 BGIOSGA002910 BGIOSGA002930 BGIOSGA002985 BGIOSGA002998 BGIOSGA003036 BGIOSGA003077 BGIOSGA003139 BGIOSGA003151 BGIOSGA003152 BGIOSGA003166 BGIOSGA003218 BGIOSGA003240 BGIOSGA003241
BGIOSGA003244 BGIOSGA003253 BGIOSGA003281 BGIOSGA003384 BGIOSGA003394 BGIOSGA003415 BGIOSGA003417 BGIOSGA003629 BGIOSGA003653 BGIOSGA003714 BGIOSGA003726 BGIOSGA003727 BGIOSGA003758 BGIOSGA003766 BGIOSGA003807 BGIOSGA003900 BGIOSGA003959 BGIOSGA003960 BGIOSGA003963 BGIOSGA004002 BGIOSGA004008 BGIOSGA004019 BGIOSGA004028 BGIOSGA004081 BGIOSGA004084
BGIOSGA004139 BGIOSGA004155 BGIOSGA004161 BGIOSGA004192 BGIOSGA004271 BGIOSGA004363 BGIOSGA004365 BGIOSGA004392 BGIOSGA004420 BGIOSGA004478 BGIOSGA004515 BGIOSGA004518 BGIOSGA004520 BGIOSGA004541 BGIOSGA004561 BGIOSGA004663 BGIOSGA004754 BGIOSGA004880 BGIOSGA004882 BGIOSGA004903 BGIOSGA004925 BGIOSGA004930 BGIOSGA004944 BGIOSGA004945 BGIOSGA004966
BGIOSGA004980 BGIOSGA004992 BGIOSGA005027 BGIOSGA005054 BGIOSGA005115 BGIOSGA005119 BGIOSGA005181 BGIOSGA005239 BGIOSGA005319 BGIOSGA005323 BGIOSGA005340 BGIOSGA005343 BGIOSGA005360 BGIOSGA005391 BGIOSGA005433 BGIOSGA005480 BGIOSGA005518 BGIOSGA005527 BGIOSGA005534 BGIOSGA005572 BGIOSGA005585 BGIOSGA005599 BGIOSGA005631 BGIOSGA005653 BGIOSGA005670
BGIOSGA005691 BGIOSGA005705 BGIOSGA005760 BGIOSGA005766 BGIOSGA005779 BGIOSGA005792 BGIOSGA005822 BGIOSGA005845 BGIOSGA006004 BGIOSGA006007 BGIOSGA006009 BGIOSGA006018 BGIOSGA006028 BGIOSGA006065 BGIOSGA006149 BGIOSGA006184 BGIOSGA006185 BGIOSGA006200 BGIOSGA006207 BGIOSGA006239 BGIOSGA006261 BGIOSGA006265 BGIOSGA006272 BGIOSGA006279 BGIOSGA006328
BGIOSGA006377 BGIOSGA006404 BGIOSGA006405 BGIOSGA006429 BGIOSGA006451 BGIOSGA006535 BGIOSGA006587 BGIOSGA006620 BGIOSGA006622 BGIOSGA006634 BGIOSGA006687 BGIOSGA006708 BGIOSGA006736 BGIOSGA006776 BGIOSGA006777 BGIOSGA006855 BGIOSGA006860 BGIOSGA006917 BGIOSGA006923 BGIOSGA006924 BGIOSGA006997 BGIOSGA007017 BGIOSGA007031 BGIOSGA007060 BGIOSGA007093
BGIOSGA007097 BGIOSGA007127 BGIOSGA007157 BGIOSGA007169 BGIOSGA007283 BGIOSGA007302 BGIOSGA007347 BGIOSGA007406 BGIOSGA007410 BGIOSGA007418 BGIOSGA007429 BGIOSGA007472 BGIOSGA007480 BGIOSGA007489 BGIOSGA007492 BGIOSGA007516 BGIOSGA007620 BGIOSGA007673 BGIOSGA007713 BGIOSGA007767 BGIOSGA007882 BGIOSGA007932 BGIOSGA008028 BGIOSGA008069 BGIOSGA008083
BGIOSGA008133 BGIOSGA008158 BGIOSGA008172 BGIOSGA008184 BGIOSGA008188 BGIOSGA008189 BGIOSGA008198 BGIOSGA008199 BGIOSGA008215 BGIOSGA008218 BGIOSGA008225 BGIOSGA008237 BGIOSGA008288 BGIOSGA008331 BGIOSGA008332 BGIOSGA008364 BGIOSGA008371 BGIOSGA008416 BGIOSGA008426 BGIOSGA008434 BGIOSGA008446 BGIOSGA008473 BGIOSGA008480 BGIOSGA008491 BGIOSGA008521
BGIOSGA008542 BGIOSGA008544 BGIOSGA008550 BGIOSGA008674 BGIOSGA008691 BGIOSGA008709 BGIOSGA008712 BGIOSGA008720 BGIOSGA008775 BGIOSGA009004 BGIOSGA009026 BGIOSGA009084 BGIOSGA009090 BGIOSGA009137 BGIOSGA009171 BGIOSGA009188 BGIOSGA009210 BGIOSGA009231 BGIOSGA009241 BGIOSGA009277 BGIOSGA009297 BGIOSGA009379 BGIOSGA009462 BGIOSGA009509 BGIOSGA009510
BGIOSGA009529 BGIOSGA009532 BGIOSGA009572 BGIOSGA009583 BGIOSGA009587 BGIOSGA009638 BGIOSGA009655 BGIOSGA009701 BGIOSGA009712 BGIOSGA009739 BGIOSGA009761 BGIOSGA009779 BGIOSGA009784 BGIOSGA009789 BGIOSGA009814 BGIOSGA009819 BGIOSGA009820 BGIOSGA009833 BGIOSGA009839 BGIOSGA009842 BGIOSGA009861 BGIOSGA009890 BGIOSGA009895 BGIOSGA009903 BGIOSGA009918
BGIOSGA010048 BGIOSGA010078 BGIOSGA010082 BGIOSGA010086 BGIOSGA010089 BGIOSGA010120 BGIOSGA010135 BGIOSGA010149 BGIOSGA010154 BGIOSGA010171 BGIOSGA010188 BGIOSGA010194 BGIOSGA010195 BGIOSGA010216 BGIOSGA010217 BGIOSGA010273 BGIOSGA010305 BGIOSGA010349 BGIOSGA010377 BGIOSGA010397 BGIOSGA010414 BGIOSGA010436 BGIOSGA010457 BGIOSGA010522 BGIOSGA010563
BGIOSGA010579 BGIOSGA010581 BGIOSGA010647 BGIOSGA010693 BGIOSGA010726 BGIOSGA010761 BGIOSGA010770 BGIOSGA010777 BGIOSGA010789 BGIOSGA010811 BGIOSGA010854 BGIOSGA010862 BGIOSGA010875 BGIOSGA010885 BGIOSGA010890 BGIOSGA010902 BGIOSGA010915 BGIOSGA010926 BGIOSGA010989 BGIOSGA011022 BGIOSGA011040 BGIOSGA011127 BGIOSGA011267 BGIOSGA011274 BGIOSGA011293
BGIOSGA011296 BGIOSGA011303 BGIOSGA011312 BGIOSGA011315 BGIOSGA011335 BGIOSGA011371 BGIOSGA011381 BGIOSGA011407 BGIOSGA011419 BGIOSGA011434 BGIOSGA011519 BGIOSGA011525 BGIOSGA011537 BGIOSGA011568 BGIOSGA011582 BGIOSGA011603 BGIOSGA011630 BGIOSGA011650 BGIOSGA011701 BGIOSGA011702 BGIOSGA011743 BGIOSGA011747 BGIOSGA011751 BGIOSGA011771 BGIOSGA011932
BGIOSGA011947 BGIOSGA011960 BGIOSGA012009 BGIOSGA012020 BGIOSGA012053 BGIOSGA012145 BGIOSGA012155 BGIOSGA012162 BGIOSGA012165 BGIOSGA012246 BGIOSGA012312 BGIOSGA012348 BGIOSGA012381 BGIOSGA012407 BGIOSGA012457 BGIOSGA012464 BGIOSGA012468 BGIOSGA012473 BGIOSGA012475 BGIOSGA012513 BGIOSGA012572 BGIOSGA012583 BGIOSGA012601 BGIOSGA012615 BGIOSGA012625
BGIOSGA012643 BGIOSGA012652 BGIOSGA012656 BGIOSGA012718 BGIOSGA012855 BGIOSGA012863 BGIOSGA012890 BGIOSGA012909 BGIOSGA012921 BGIOSGA012956 BGIOSGA013112 BGIOSGA013181 BGIOSGA013183 BGIOSGA013215 BGIOSGA013246 BGIOSGA013260 BGIOSGA013291 BGIOSGA013328 BGIOSGA013331 BGIOSGA013363 BGIOSGA013368 BGIOSGA013411 BGIOSGA013418 BGIOSGA013444 BGIOSGA013458
BGIOSGA013460 BGIOSGA013507 BGIOSGA013523 BGIOSGA013526 BGIOSGA013530 BGIOSGA013550 BGIOSGA013584 BGIOSGA013644 BGIOSGA013664 BGIOSGA013726 BGIOSGA013727 BGIOSGA013799 BGIOSGA013800 BGIOSGA013801 BGIOSGA013820 BGIOSGA013840 BGIOSGA013843 BGIOSGA013851 BGIOSGA013878 BGIOSGA013948 BGIOSGA013971 BGIOSGA014088 BGIOSGA014165 BGIOSGA014169 BGIOSGA014172
BGIOSGA014176 BGIOSGA014189 BGIOSGA014202 BGIOSGA014254 BGIOSGA014308 BGIOSGA014392 BGIOSGA014439 BGIOSGA014448 BGIOSGA014470 BGIOSGA014476 BGIOSGA014527 BGIOSGA014560 BGIOSGA014563 BGIOSGA014588 BGIOSGA014667 BGIOSGA014725 BGIOSGA014728 BGIOSGA014754 BGIOSGA014759 BGIOSGA014800 BGIOSGA014803 BGIOSGA014832 BGIOSGA014836 BGIOSGA014849 BGIOSGA014884
BGIOSGA014885 BGIOSGA014900 BGIOSGA014957 BGIOSGA014972 BGIOSGA015009 BGIOSGA015083 BGIOSGA015120 BGIOSGA015134 BGIOSGA015137 BGIOSGA015142 BGIOSGA015152 BGIOSGA015174 BGIOSGA015183 BGIOSGA015199 BGIOSGA015211 BGIOSGA015254 BGIOSGA015398 BGIOSGA015446 BGIOSGA015450 BGIOSGA015463 BGIOSGA015467 BGIOSGA015480 BGIOSGA015488 BGIOSGA015562 BGIOSGA015568
BGIOSGA015611 BGIOSGA015628 BGIOSGA015716 BGIOSGA015789 BGIOSGA015863 BGIOSGA015931 BGIOSGA015957 BGIOSGA016010 BGIOSGA016021 BGIOSGA016117 BGIOSGA016129 BGIOSGA016195 BGIOSGA016206 BGIOSGA016214 BGIOSGA016270 BGIOSGA016282 BGIOSGA016314 BGIOSGA016336 BGIOSGA016339 BGIOSGA016349 BGIOSGA016353 BGIOSGA016355 BGIOSGA016365 BGIOSGA016432 BGIOSGA016437
BGIOSGA016507 BGIOSGA016528 BGIOSGA016609 BGIOSGA016617 BGIOSGA016622 BGIOSGA016636 BGIOSGA016650 BGIOSGA016745 BGIOSGA016747 BGIOSGA016978 BGIOSGA016979 BGIOSGA017069 BGIOSGA017074 BGIOSGA017098 BGIOSGA017232 BGIOSGA017272 BGIOSGA017293 BGIOSGA017335 BGIOSGA017337 BGIOSGA017341 BGIOSGA017361 BGIOSGA017365 BGIOSGA017407 BGIOSGA017426 BGIOSGA017449
BGIOSGA017473 BGIOSGA017561 BGIOSGA017607 BGIOSGA017615 BGIOSGA017644 BGIOSGA017685 BGIOSGA017714 BGIOSGA017717 BGIOSGA017747 BGIOSGA017773 BGIOSGA017779 BGIOSGA017889 BGIOSGA017903 BGIOSGA017916 BGIOSGA017924 BGIOSGA017925 BGIOSGA017926 BGIOSGA017993 BGIOSGA018003 BGIOSGA018005 BGIOSGA018008 BGIOSGA018059 BGIOSGA018102 BGIOSGA018141 BGIOSGA018153
BGIOSGA018216 BGIOSGA018221 BGIOSGA018301 BGIOSGA018306 BGIOSGA018343 BGIOSGA018352 BGIOSGA018368 BGIOSGA018416 BGIOSGA018426 BGIOSGA018427 BGIOSGA018443 BGIOSGA018470 BGIOSGA018524 BGIOSGA018565 BGIOSGA018575 BGIOSGA018585 BGIOSGA018622 BGIOSGA018635 BGIOSGA018654 BGIOSGA018677 BGIOSGA018678 BGIOSGA018692 BGIOSGA018749 BGIOSGA018751 BGIOSGA018875
BGIOSGA018947 BGIOSGA018952 BGIOSGA018955 BGIOSGA019038 BGIOSGA019046 BGIOSGA019049 BGIOSGA019058 BGIOSGA019062 BGIOSGA019066 BGIOSGA019071 BGIOSGA019130 BGIOSGA019221 BGIOSGA019233 BGIOSGA019239 BGIOSGA019296 BGIOSGA019306 BGIOSGA019324 BGIOSGA019328 BGIOSGA019350 BGIOSGA019416 BGIOSGA019436 BGIOSGA019599 BGIOSGA019604 BGIOSGA019607 BGIOSGA019646
BGIOSGA019659 BGIOSGA019685 BGIOSGA019695 BGIOSGA019705 BGIOSGA019754 BGIOSGA019793 BGIOSGA019805 BGIOSGA019829 BGIOSGA019832 BGIOSGA019898 BGIOSGA019906 BGIOSGA019929 BGIOSGA019934 BGIOSGA019965 BGIOSGA019966 BGIOSGA019989 BGIOSGA019998 BGIOSGA019999 BGIOSGA020017 BGIOSGA020024 BGIOSGA020033 BGIOSGA020035 BGIOSGA020042 BGIOSGA020047 BGIOSGA020065
BGIOSGA020070 BGIOSGA020096 BGIOSGA020099 BGIOSGA020114 BGIOSGA020117 BGIOSGA020122 BGIOSGA020129 BGIOSGA020147 BGIOSGA020174 BGIOSGA020185 BGIOSGA020196 BGIOSGA020207 BGIOSGA020217 BGIOSGA020234 BGIOSGA020236 BGIOSGA020278 BGIOSGA020341 BGIOSGA020368 BGIOSGA020379 BGIOSGA020380 BGIOSGA020384 BGIOSGA020406 BGIOSGA020435 BGIOSGA020448 BGIOSGA020455
BGIOSGA020502 BGIOSGA020527 BGIOSGA020556 BGIOSGA020587 BGIOSGA020605 BGIOSGA020625 BGIOSGA020629 BGIOSGA020633 BGIOSGA020729 BGIOSGA020738 BGIOSGA020743 BGIOSGA020757 BGIOSGA020760 BGIOSGA020761 BGIOSGA020779 BGIOSGA020784 BGIOSGA020785 BGIOSGA020788 BGIOSGA020824 BGIOSGA020841 BGIOSGA020847 BGIOSGA020966 BGIOSGA021006 BGIOSGA021036 BGIOSGA021040
BGIOSGA021163 BGIOSGA021178 BGIOSGA021182 BGIOSGA021276 BGIOSGA021312 BGIOSGA021387 BGIOSGA021495 BGIOSGA021533 BGIOSGA021545 BGIOSGA021571 BGIOSGA021592 BGIOSGA021647 BGIOSGA021699 BGIOSGA021715 BGIOSGA021721 BGIOSGA021729 BGIOSGA021762 BGIOSGA021763 BGIOSGA021764 BGIOSGA021787 BGIOSGA021806 BGIOSGA021846 BGIOSGA021867 BGIOSGA021889 BGIOSGA021895
BGIOSGA021926 BGIOSGA021971 BGIOSGA021975 BGIOSGA021977 BGIOSGA021979 BGIOSGA021988 BGIOSGA021992 BGIOSGA022026 BGIOSGA022050 BGIOSGA022063 BGIOSGA022079 BGIOSGA022080 BGIOSGA022081 BGIOSGA022120 BGIOSGA022155 BGIOSGA022182 BGIOSGA022215 BGIOSGA022222 BGIOSGA022235 BGIOSGA022261 BGIOSGA022262 BGIOSGA022263 BGIOSGA022328 BGIOSGA022341 BGIOSGA022357
BGIOSGA022359 BGIOSGA022399 BGIOSGA022427 BGIOSGA022433 BGIOSGA022473 BGIOSGA022474 BGIOSGA022479 BGIOSGA022491 BGIOSGA022492 BGIOSGA022528 BGIOSGA022529 BGIOSGA022548 BGIOSGA022600 BGIOSGA022671 BGIOSGA022684 BGIOSGA022743 BGIOSGA022876 BGIOSGA023073 BGIOSGA023086 BGIOSGA023103 BGIOSGA023124 BGIOSGA023172 BGIOSGA023190 BGIOSGA023192 BGIOSGA023196
BGIOSGA023201 BGIOSGA023204 BGIOSGA023210 BGIOSGA023267 BGIOSGA023272 BGIOSGA023284 BGIOSGA023367 BGIOSGA023378 BGIOSGA023390 BGIOSGA023398 BGIOSGA023399 BGIOSGA023429 BGIOSGA023449 BGIOSGA023489 BGIOSGA023523 BGIOSGA023537 BGIOSGA023636 BGIOSGA023739 BGIOSGA023778 BGIOSGA023877 BGIOSGA023909 BGIOSGA023924 BGIOSGA023931 BGIOSGA023958 BGIOSGA023981
BGIOSGA024007 BGIOSGA024108 BGIOSGA024113 BGIOSGA024171 BGIOSGA024173 BGIOSGA024185 BGIOSGA024209 BGIOSGA024213 BGIOSGA024225 BGIOSGA024229 BGIOSGA024240 BGIOSGA024241 BGIOSGA024276 BGIOSGA024312 BGIOSGA024340 BGIOSGA024381 BGIOSGA024412 BGIOSGA024496 BGIOSGA024505 BGIOSGA024558 BGIOSGA024559 BGIOSGA024561 BGIOSGA024583 BGIOSGA024642 BGIOSGA024668
BGIOSGA024669 BGIOSGA024677 BGIOSGA024710 BGIOSGA024714 BGIOSGA024742 BGIOSGA024756 BGIOSGA024790 BGIOSGA024799 BGIOSGA024804 BGIOSGA024808 BGIOSGA024814 BGIOSGA024849 BGIOSGA024867 BGIOSGA024896 BGIOSGA024902 BGIOSGA024907 BGIOSGA024909 BGIOSGA024927 BGIOSGA024928 BGIOSGA024961 BGIOSGA024981 BGIOSGA024993 BGIOSGA025031 BGIOSGA025039 BGIOSGA025074
BGIOSGA025102 BGIOSGA025115 BGIOSGA025127 BGIOSGA025164 BGIOSGA025199 BGIOSGA025229 BGIOSGA025284 BGIOSGA025300 BGIOSGA025301 BGIOSGA025320 BGIOSGA025326 BGIOSGA025354 BGIOSGA025382 BGIOSGA025386 BGIOSGA025435 BGIOSGA025439 BGIOSGA025465 BGIOSGA025474 BGIOSGA025490 BGIOSGA025493 BGIOSGA025570 BGIOSGA025590 BGIOSGA025639 BGIOSGA025674 BGIOSGA025694
BGIOSGA025720 BGIOSGA025741 BGIOSGA025754 BGIOSGA025761 BGIOSGA025762 BGIOSGA025805 BGIOSGA025856 BGIOSGA025869 BGIOSGA025875 BGIOSGA025895 BGIOSGA025900 BGIOSGA025935 BGIOSGA025940 BGIOSGA025941 BGIOSGA025993 BGIOSGA025995 BGIOSGA026042 BGIOSGA026048 BGIOSGA026055 BGIOSGA026070 BGIOSGA026083 BGIOSGA026097 BGIOSGA026108 BGIOSGA026122 BGIOSGA026147
BGIOSGA026158 BGIOSGA026165 BGIOSGA026185 BGIOSGA026396 BGIOSGA026416 BGIOSGA026441 BGIOSGA026475 BGIOSGA026499 BGIOSGA026524 BGIOSGA026528 BGIOSGA026541 BGIOSGA026548 BGIOSGA026580 BGIOSGA026625 BGIOSGA026627 BGIOSGA026650 BGIOSGA026653 BGIOSGA026656 BGIOSGA026674 BGIOSGA026691 BGIOSGA026697 BGIOSGA026732 BGIOSGA026754 BGIOSGA026770 BGIOSGA026799
BGIOSGA026855 BGIOSGA026903 BGIOSGA026913 BGIOSGA026929 BGIOSGA026952 BGIOSGA026993 BGIOSGA027020 BGIOSGA027038 BGIOSGA027095 BGIOSGA027168 BGIOSGA027200 BGIOSGA027212 BGIOSGA027239 BGIOSGA027248 BGIOSGA027250 BGIOSGA027267 BGIOSGA027285 BGIOSGA027321 BGIOSGA027328 BGIOSGA027446 BGIOSGA027513 BGIOSGA027517 BGIOSGA027529 BGIOSGA027606 BGIOSGA027625
BGIOSGA027632 BGIOSGA027647 BGIOSGA027651 BGIOSGA027668 BGIOSGA027678 BGIOSGA027691 BGIOSGA027708 BGIOSGA027740 BGIOSGA027754 BGIOSGA027802 BGIOSGA027803 BGIOSGA027812 BGIOSGA027875 BGIOSGA027889 BGIOSGA027939 BGIOSGA027940 BGIOSGA027969 BGIOSGA027971 BGIOSGA027988 BGIOSGA027991 BGIOSGA028008 BGIOSGA028020 BGIOSGA028035 BGIOSGA028064 BGIOSGA028122
BGIOSGA028125 BGIOSGA028130 BGIOSGA028132 BGIOSGA028147 BGIOSGA028236 BGIOSGA028267 BGIOSGA028373 BGIOSGA028374 BGIOSGA028385 BGIOSGA028431 BGIOSGA028440 BGIOSGA028505 BGIOSGA028531 BGIOSGA028550 BGIOSGA028551 BGIOSGA028583 BGIOSGA028617 BGIOSGA028649 BGIOSGA028738 BGIOSGA028742 BGIOSGA028776 BGIOSGA028802 BGIOSGA028829 BGIOSGA028883 BGIOSGA028889
BGIOSGA028916 BGIOSGA028936 BGIOSGA028951 BGIOSGA029003 BGIOSGA029013 BGIOSGA029014 BGIOSGA029016 BGIOSGA029028 BGIOSGA029037 BGIOSGA029047 BGIOSGA029048 BGIOSGA029074 BGIOSGA029102 BGIOSGA029111 BGIOSGA029115 BGIOSGA029193 BGIOSGA029209 BGIOSGA029226 BGIOSGA029303 BGIOSGA029327 BGIOSGA029344 BGIOSGA029350 BGIOSGA029356 BGIOSGA029398 BGIOSGA029406
BGIOSGA029414 BGIOSGA029420 BGIOSGA029426 BGIOSGA029436 BGIOSGA029517 BGIOSGA029537 BGIOSGA029547 BGIOSGA029589 BGIOSGA029607 BGIOSGA029659 BGIOSGA029698 BGIOSGA029713 BGIOSGA029766 BGIOSGA029780 BGIOSGA029784 BGIOSGA029793 BGIOSGA029796 BGIOSGA029875 BGIOSGA029936 BGIOSGA029938 BGIOSGA029990 BGIOSGA030042 BGIOSGA030049 BGIOSGA030050 BGIOSGA030057
BGIOSGA030089 BGIOSGA030121 BGIOSGA030177 BGIOSGA030243 BGIOSGA030248 BGIOSGA030263 BGIOSGA030314 BGIOSGA030364 BGIOSGA030402 BGIOSGA030441 BGIOSGA030480 BGIOSGA030489 BGIOSGA030495 BGIOSGA030588 BGIOSGA030602 BGIOSGA030631 BGIOSGA030632 BGIOSGA030634 BGIOSGA030647 BGIOSGA030653 BGIOSGA030690 BGIOSGA030754 BGIOSGA030759 BGIOSGA030781 BGIOSGA030785
BGIOSGA030794 BGIOSGA030812 BGIOSGA030831 BGIOSGA030835 BGIOSGA030858 BGIOSGA030880 BGIOSGA030888 BGIOSGA030940 BGIOSGA030955 BGIOSGA030969 BGIOSGA031013 BGIOSGA031024 BGIOSGA031042 BGIOSGA031073 BGIOSGA031086 BGIOSGA031087 BGIOSGA031127 BGIOSGA031144 BGIOSGA031164 BGIOSGA031176 BGIOSGA031178 BGIOSGA031244 BGIOSGA031319 BGIOSGA031351 BGIOSGA031375
BGIOSGA031386 BGIOSGA031400 BGIOSGA031404 BGIOSGA031438 BGIOSGA031448 BGIOSGA031488 BGIOSGA031501 BGIOSGA031524 BGIOSGA031562 BGIOSGA031606 BGIOSGA031677 BGIOSGA031754 BGIOSGA031766 BGIOSGA031768 BGIOSGA031820 BGIOSGA031891 BGIOSGA031892 BGIOSGA031899 BGIOSGA032002 BGIOSGA032010 BGIOSGA032039 BGIOSGA032052 BGIOSGA032063 BGIOSGA032098 BGIOSGA032113
BGIOSGA032131 BGIOSGA032132 BGIOSGA032241 BGIOSGA032247 BGIOSGA032257 BGIOSGA032288 BGIOSGA032300 BGIOSGA032303 BGIOSGA032304 BGIOSGA032330 BGIOSGA032377 BGIOSGA032393 BGIOSGA032462 BGIOSGA032465 BGIOSGA032529 BGIOSGA032567 BGIOSGA032594 BGIOSGA032598 BGIOSGA032629 BGIOSGA032672 BGIOSGA032754 BGIOSGA032776 BGIOSGA032781 BGIOSGA032800 BGIOSGA032838
BGIOSGA032858 BGIOSGA032935 BGIOSGA032945 BGIOSGA032985 BGIOSGA032987 BGIOSGA033031 BGIOSGA033032 BGIOSGA033116 BGIOSGA033134 BGIOSGA033141 BGIOSGA033142 BGIOSGA033161 BGIOSGA033187 BGIOSGA033189 BGIOSGA033216 BGIOSGA033256 BGIOSGA033267 BGIOSGA033285 BGIOSGA033301 BGIOSGA033361 BGIOSGA033395 BGIOSGA033399 BGIOSGA033410 BGIOSGA033423 BGIOSGA033425
BGIOSGA033436 BGIOSGA033438 BGIOSGA033443 BGIOSGA033448 BGIOSGA033456 BGIOSGA033480 BGIOSGA033486 BGIOSGA033487 BGIOSGA033488 BGIOSGA033609 BGIOSGA033630 BGIOSGA033646 BGIOSGA033701 BGIOSGA033704 BGIOSGA033741 BGIOSGA033759 BGIOSGA033816 BGIOSGA033825 BGIOSGA033828 BGIOSGA033829 BGIOSGA033842 BGIOSGA033847 BGIOSGA033851 BGIOSGA033860 BGIOSGA033872
BGIOSGA033904 BGIOSGA033907 BGIOSGA034065 BGIOSGA034090 BGIOSGA034104 BGIOSGA034119 BGIOSGA034180 BGIOSGA034216 BGIOSGA034217 BGIOSGA034218 BGIOSGA034246 BGIOSGA034267 BGIOSGA034269 BGIOSGA034285 BGIOSGA034354 BGIOSGA034369 BGIOSGA034376 BGIOSGA034410 BGIOSGA034423 BGIOSGA034458 BGIOSGA034466 BGIOSGA034476 BGIOSGA034534 BGIOSGA034568 BGIOSGA034590
BGIOSGA034595 BGIOSGA034645 BGIOSGA034693 BGIOSGA034777 BGIOSGA034779 BGIOSGA034791 BGIOSGA034805 BGIOSGA034818 BGIOSGA034837 BGIOSGA034845 BGIOSGA034931 BGIOSGA034934 BGIOSGA034938 BGIOSGA034993 BGIOSGA035002 BGIOSGA035145 BGIOSGA035156 BGIOSGA035208 BGIOSGA035249 BGIOSGA035253 BGIOSGA035270 BGIOSGA035284 BGIOSGA035316 BGIOSGA035356 BGIOSGA035362
BGIOSGA035370 BGIOSGA035371 BGIOSGA035404 BGIOSGA035414 BGIOSGA035419 BGIOSGA035423 BGIOSGA035427 BGIOSGA035434 BGIOSGA035514 BGIOSGA035520 BGIOSGA035545 BGIOSGA035561 BGIOSGA035573 BGIOSGA035647 BGIOSGA035658 BGIOSGA035681 BGIOSGA035772 BGIOSGA035782 BGIOSGA035809 BGIOSGA035813 BGIOSGA035835 BGIOSGA035853 BGIOSGA035859 BGIOSGA035863 BGIOSGA035879
BGIOSGA035902 BGIOSGA035909 BGIOSGA035916 BGIOSGA035920 BGIOSGA035927 BGIOSGA035929 BGIOSGA035988 BGIOSGA035989 BGIOSGA036027 BGIOSGA036094 BGIOSGA036100 BGIOSGA036140 BGIOSGA036147 BGIOSGA036154 BGIOSGA036172 BGIOSGA036246 BGIOSGA036270 BGIOSGA036308 BGIOSGA036475 BGIOSGA036569 BGIOSGA036572 BGIOSGA036596 BGIOSGA036641 BGIOSGA036736 BGIOSGA036772
BGIOSGA036975 BGIOSGA036983 BGIOSGA037007 BGIOSGA037021 BGIOSGA037022 BGIOSGA037029 BGIOSGA037057 BGIOSGA037112 BGIOSGA037150 BGIOSGA037183 BGIOSGA037188 BGIOSGA037190 BGIOSGA037191 BGIOSGA037205 BGIOSGA037214 BGIOSGA037229 BGIOSGA037284 BGIOSGA037289 BGIOSGA037340 BGIOSGA037389 BGIOSGA037416 BGIOSGA037432 BGIOSGA037444 BGIOSGA037455 BGIOSGA037477
BGIOSGA037504 BGIOSGA037512 BGIOSGA037513 BGIOSGA037515 BGIOSGA037516 BGIOSGA037609 BGIOSGA037614 BGIOSGA037616 BGIOSGA037618 BGIOSGA037625 BGIOSGA037648 BGIOSGA037649 BGIOSGA037672 BGIOSGA037676 BGIOSGA037678 BGIOSGA037680 BGIOSGA037710 BGIOSGA037712 BGIOSGA037736 BGIOSGA037742 BGIOSGA037802 BGIOSGA037816 BGIOSGA037819 BGIOSGA037827 BGIOSGA037849
BGIOSGA037903 BGIOSGA037924 BGIOSGA037998 BGIOSGA038007 BGIOSGA038181 BGIOSGA038246 BGIOSGA038384 BGIOSGA038460 BGIOSGA038491 BGIOSGA038562 BGIOSGA038659 BGIOSGA038674 BGIOSGA038687 BGIOSGA038738 BGIOSGA038756 BGIOSGA038759 BGIOSGA038767 BGIOSGA038776 BGIOSGA038911 BGIOSGA038939 BGIOSGA038940 BGIOSGA039127 BGIOSGA039131 BGIOSGA039189 BGIOSGA039203
BGIOSGA039255 BGIOSGA039544 BGIOSGA039699 BGIOSGA039878 BGIOSGA039887 BGIOSGA039891 BGIOSGA040024 BGIOSGA040051 BGIOSGA040511 BGIOSGA040575 BGIOSGA040601 BGIOSGA040642 BGIOSGA040680 BGIOSGA040695 BGIOSGA040715 BGIOSGA040729
